5-methoxycarbonylmethyl-2-thiouridine-tRNA biosynthesis in Salarias fasciatus

Class: tRNA modification. Proteins placed by automatic annotation (unreviewed entries).

Member: molybdopterin-synthase adenylyltransferase (EC 2.7.7.80); molybdopterin synthase sulfurtransferase (EC 2.8.1.11). Genes: mocs3 (A0A672IRP6)
  [molybdopterin-synthase sulfur-carrier protein]-C-terminal Gly-Gly + ATP + H(+) = [molybdopterin-synthase sulfur-carrier protein]-C-terminal Gly-Gly-AMP + diphosphate [RHEA:43616]
  [molybdopterin-synthase sulfur-carrier protein]-C-terminal Gly-Gly-AMP + S-sulfanyl-L-cysteinyl-[cysteine desulfurase] + AH2 = [molybdopterin-synthase sulfur-carrier protein]-C-terminal-Gly-aminoethanethioate + L-cysteinyl-[cysteine desulfurase] + A + AMP + 2 H(+) [RHEA:48612]
Member: molybdopterin synthase sulfurtransferase (EC 2.8.1.11); molybdopterin-synthase adenylyltransferase (EC 2.7.7.80). Genes: mocs3 (A0A672IPG2)
  [molybdopterin-synthase sulfur-carrier protein]-C-terminal Gly-Gly-AMP + S-sulfanyl-L-cysteinyl-[cysteine desulfurase] + AH2 = [molybdopterin-synthase sulfur-carrier protein]-C-terminal-Gly-aminoethanethioate + L-cysteinyl-[cysteine desulfurase] + A + AMP + 2 H(+) [RHEA:48612]
  [molybdopterin-synthase sulfur-carrier protein]-C-terminal Gly-Gly + ATP + H(+) = [molybdopterin-synthase sulfur-carrier protein]-C-terminal Gly-Gly-AMP + diphosphate [RHEA:43616]
Member: tRNA carboxymethyluridine synthase (EC 2.3.1.311). Genes: elp3 (A0A672HIE5)
  uridine(34) in tRNA + acetyl-CoA + S-adenosyl-L-methionine + H2O = 5-(carboxymethyl)uridine(34) in tRNA + 5'-deoxyadenosine + L-methionine + CoA + 2 H(+) [RHEA:61020]
Other members. Genes: elp5 (A0A672F1P6), elp4 (A0A672FKW5), CTU2 (A0A672GHC1), elp1 (A0A672GY78), elp6 (A0A672HC78), elp2 (A0A672IEA8), URM1 (A0A672J233), ctu1 (A0A672JB23)
